One subsystem of Gut microbiome atlas model msp_1484, a genome-scale metabolic model of unclassified Clostridiales 6 (metagenomic species pangenome msp_1484): 17 reactions.
The model file names no subsystems; reactions are grouped by the subsystem or pathway that their identifiers have in BiGG, VMH, KEGG or MetaCyc, so a group may be only a fragment of its pathway.

- UDP-glucose ⇌ UDP-galactose in the cytosol. UDPglucose 4-epimerase (EC 5.1.3.2), no gene assigned.
- UDP-galactose ⇌ UDP-D-galacto-1,4-furanose in the cytosol. UDP-D-galactopyranose furanomutase (EC 5.4.99.9), no gene assigned.
- UDP-glucose + D-Galactose 1-phosphate ⇌ UDP-galactose + Glucose-1-phosphate in the cytosol. UDPglucose:alpha-D-galactose-1-phosphate uridylyltransferase (EC 2.7.7.12), no gene assigned.
- H2O + Galactosylglycerol → Glycerol + Galactose in the cytosol. Galactosylglycerol galactohydrolase (EC 3.2.1.22), no gene assigned.
- ATP + Galactose → ADP + D-Galactose 1-phosphate in the cytosol. ATP:D-galactose 1-phosphotransferase (EC 2.7.1.6), no gene assigned.
- H2O + Galactinol → Galactose + L-Inositol in the cytosol. 1-alpha-D-Galactosyl-myo-inositol galactohydrolase (EC 3.2.1.22), no gene assigned.
- H2O + Epimelibiose → Galactose + D-Mannose in the cytosol. Epimelibiose galactohydrolase (EC 3.2.1.22), no gene assigned.
- H2O + Melibiitol → Galactose + Sorbitol in the cytosol. Melibiitol galactohydrolase (EC 3.2.1.22), no gene assigned.
- ATP + D-Tagatose 6-phosphate → ADP + D-Tagatose 1,6-biphosphate in the cytosol. ATP:D-tagatose-6-phosphate 1-phosphotransferase (EC 2.7.1.11, 2.7.1.144, 2.7.1.145, 2.7.1.56), no gene assigned.
- ITP + D-Tagatose 6-phosphate ⇌ IDP + D-Tagatose 1,6-biphosphate in the cytosol. ITP:D-Tagatose 6-phosphate 1-phosphotransferase (EC 2.7.1.11), no gene assigned.
- CTP + D-Tagatose 6-phosphate → CDP + D-Tagatose 1,6-biphosphate in the cytosol. CTP:D-Tagatose 6-phosphate 1-phosphotransferase (EC 2.7.1.11), no gene assigned.
- UTP + D-Tagatose 6-phosphate → UDP + D-Tagatose 1,6-biphosphate in the cytosol. UTP:D-Tagatose 6-phosphate 1-phosphotransferase (EC 2.7.1.11), no gene assigned.
- H2O + Stachyose → Galactose + Melitose in the cytosol. a-galactosidase (stachyose) (EC 3.2.1.22), no gene assigned.
- H2O + Melitose → Sucrose + Galactose in the cytosol. Raffinose galactohydrolase (EC 3.2.1.22), no gene assigned.
- H2O + Sucrose → D-Glucose + D-Fructose in the cytosol. alpha-D-Glucoside glucohydrolase (EC 3.2.1.20, 3.2.1.26, 3.2.1.48), no gene assigned.
- H2O + Manninotriose → Galactose + Melibiose in the cytosol. rxn03838 (EC 3.2.1.22), no gene assigned.
- H2O + Melibiose → D-Glucose + Galactose in the cytosol. alpha-D-Glucoside glucohydrolase (EC 3.2.1.20, 3.2.1.22), no gene assigned.

Subsystem: Galactose metabolism